# Benzoxazinoid biosynthesis - Hordeum vulgare subsp. vulgare (domesticated barley)
KEGG pathway hvg00402
Organism: Hordeum vulgare subsp. vulgare (domesticated barley) (Eukaryotes > Plants > Monocots > Grass family)
The steps and any description are KEGG's general ones. This genome's genes are matched to them by orthology.
Class: Metabolism > Biosynthesis of other secondary metabolites

[Reactions]
- Indoleglycerol phosphate => Indole. Indoleglycerol phosphate <=> Indole + D-Glyceraldehyde 3-phosphate (R02340, EC 4.1.2.8). Catalysed by indole-3-glycerol-phosphate lyase: 123397235, 123442434, 123452720.
- Indolin-2-one => 3-Hydroxyindolin-2-one. Indolin-2-one + [Reduced NADPH---hemoprotein reductase] + Oxygen <=> 3-Hydroxyindolin-2-one + [Oxidized NADPH---hemoprotein reductase] + H2O (R07421, EC 1.14.14.157). Catalysed by indolin-2-one monooxygenase: 123430789.
- DIBOA => DIBOA-glucoside. UDP-glucose + DIBOA <=> UDP + DIBOA-glucoside (R07426, EC 2.4.1.202). Catalysed by UDP-glucosyltransferase BX8/BX9: 123401928, 123412582, 123441054, 123453109.
